22q11.2 copy number variation syndrome
Organism: Pan troglodytes. WikiPathways WP4657.
This pathway was inferred from Homo sapiens pathway WP4657.gpml (WP4657_r120007) with a 81.0% conversion rate.
Classified as: disease pathway; neurological disorder pathway; velocardiofacial syndrome

22q11 deletion syndrome

Steps of the pathway (the order is not curated; it follows the arrows of the diagram):
1. increased expression in gastric and other cancers is linked to DGCR9
2. candidate gene for oculo-auriculo-vertebral spectrum (OAVS) asymmetry is linked to GSC2
3. DGCR2 stimulates RELN (PMID 29305086)
4. DGCR5 drives transcription or translation of LINC00037 RNA
5. LINC00037 RNA stimulates EGFR (PMID 29393141)
6. ESS2 -> [mRNA Processing] (PMID 9710624)
7. FOXC1 stimulates FOXC1 (stimulated by SHH; PMID 12533514)
8. proline => 1-pyrroline-5-carboxylate (catalysed by PRODH)
9. 1-pyrroline-5-carboxylate => L-Glutamic gamma-semialdehyde
10. L-Glutamic gamma-semialdehyde => 1-pyrroline-5-carboxylate
11. L-Glutamic gamma-semialdehyde => Ornithine (catalysed by OAT)
12. L-Glutamic gamma-semialdehyde => glutamate (catalysed by ALDH4A1)
13. glutamate => glutamine
14. glutamate => 2-oxoglutaric acid (catalysed by GLUD1)
15. FOXC2 drives transcription or translation of FOXC2 (stimulated by SHH; PMID 12533514)
16. FOXA2 drives transcription or translation of FOXA2 (stimulated by SHH; PMID 12533514)
17. TSKS => TSKS (catalysed by TSSK2; PMID 15044604)
18. riluzole -| glutamate
19. RORC drives transcription or translation of RORC (stimulated by ESS2; PMID 29454968)
20. RORC is linked to circadian expression cycle
21. RORC stimulates ARNTL (BMAL1) (PMID 16267379, 15821743)
22. TBX1 drives transcription or translation of TBX1 (stimulated by FOXA2, (FOXC1, FOXC2); PMID 12533514)
23. TBX1 -| ALDH1A2 (Mouse model tbx1 null --> significant upregulation; PMID 16109395)
24. TBX1 -> (CYP26B1, CYP26A1, CYP26C1) (Mouse model TBX1+/- --> significant downregulation; PMID 16109395)
25. TBX1 => GBX2 (Strong epistasis; PMID 15996652)
26. TBX1 => FGF10 (Co-expressed in mice; PMID 12223416, 15175244, 17000704)
27. TBX1 is linked to NKX2-5 (PMID 16556915)
28. TBX1 -> PITX2 (dashed line; Co-expression of TBX1 and PITX2; TBX1 and NKX2-5 co-regulate PITX2 expression; PMID 16556915)
29. TBX1 -| SRF (SRF1 mRNA is not affected; PMID 19745164)
30. GBX2 -> cNCC patterning
31. NKX2-5 -> PITX2 (dashed line)
32. NKX2-5 -> ACTC1 (dashed line; PMID 8887666)
33. PITX2 -> Asymmetric remodelling of PAA
34. SRF is linked to NKX2-5 (SRF recruited CRKL to transcribe ACTC1 in; PMID 8887666)
35. SRF -> ACTA2 (dashed line; PMID 17046230)
36. SRF is linked to ACTC1 (PMID 8887666)
37. ACTA2 -> (Premature) muscular differentiation
38. CHRD -> TBX1 (dashed line; PMID 19247433)
39. HAND2 stimulates UFD1 (PMID 10024240)
40. UFD1 -> degradation of ubiquitin fusion proteins (PMID 9063746)
41. Retinoic acid -| TBX1 (dashed line; PMID 15736167)
42. CLTCL1 => SLC2A4 (PMID 19478182)
43. CLTCL1 -| Neurite outgrowth in neural precursor cells (PMID 26068709)
44. HIRA => PAX3 (PMID 9731536)
45. HIRA => HIRIP3 (PMID 9710638)
46. HIRA => ASF1A (The 2 proteins appeared to interact within a pathway involving the flux of heterochromatic proteins through PML nuclear bodies; PMID 15621527)
47. HIRA -> nucleosome assembly during sperm nucleus decondensation (found in drosophila; PMID 16251970)
48. HIRA -> cell cycle-dependent histone gene transcription (PMID 9731536)
49. ASF1A -> CBX5 (dashed line; interaction between HIRA and ASF1A is rate limiting for the formation of SAHF; PMID 15621527)
50. CLDN5 binds CLDN3 (PMID 12909588)
51. CLDN5 binds CLDN1 (PMID 12909588)
52. C22H22orf39 is linked to unknown function
53. CDC45 -> DNA unwinding during replication elongation (PMID 16483939)
54. GP1BB binds GP1BA
55. MRPL40 binds 39S mitochondrial large ribosomal subunit (PMID 11543634)
56. 39S mitochondrial large ribosomal subunit -> [Mitochondrial translation]
57. SEPTIN5 => SEPTIN5 (catalysed by PRKN; PMID 14559152, 18845538)
58. SEPTIN5 binds Syntaxin (PMID 10321247)
59. SEPTIN5 binds SEPTIN11 (PMID 16767699)
60. SEPTIN5 binds SEPTIN8 (PMID 12909369, 12023038)
61. SEPTIN5 is linked to cell division cycle regulatory protein cytoskeleton organization neurotransmitter release
62. SEPTIN5 -> degradation
63. Syntaxin -| Exocytosis (PMID 10321247)
64. (CLDN1, CLDN3) -> [Tight junction]
65. citrate [mitochondria] -> citrate (catalysed by SLC25A1)
66. retinal => Retinoic acid (catalysed by ALDH1A2)
67. Retinoic acid => 4-hydroxyretinoic acid (catalysed by (CYP26B1, CYP26A1, CYP26C1))
68. Retinoic acid => 4-oxo-Retinoic acid (catalysed by (CYP26B1, CYP26A1, CYP26C1))
69. VWF stimulates GP1BB:GP1BA:GP5:GP9 complex
70. FGF8 drives transcription or translation of FGF8 (stimulated by TBX1; FGF8 expression is reduced in TBX1 null embryos; Unclear whether direct or direct interaction; PMID 12223416)
71. FGF8 is linked to GBX2 (Epistasis; PMID 15996652)
72. (FGFR2, FGFR1) => (FGFR2, FGFR1) (stimulated by FGF8; PMID 16399079)
73. (FGFR2, FGFR1) binds CRKL (tyrosine phosphorylation and subsequent binding of fgfr1; PMID 16399079)
74. CRKL -> (Premature) differentiation of SHF cells
75. HES1 drives transcription or translation of HES1 (stimulated by TBX1; PMID 20122914)
76. HES1 is linked to [Notch signalling]
77. HES1 -> Neurogenesis and neural differentiation
78. [Notch signalling] -> Neurogenesis and neural differentiation
79. MAG (CD22) binds RTN4R (PMID 12422217)
80. RTN4R stimulates [p75 NTR receptor-mediated signalling] (PMID 12422217)
81. RTN4 binds RTN4R (PMID 11201742)
82. SCARF2 -> intracellular signaling (PMID 22140376)
83. KLHL22 binds RBX1:CUL3:BCR(KLHL22) E3 ubiquitin ligase complex:KLHL22 complex (PMID 19995937)
84. CCDC188 is linked to unknown function possible candidate for retinitis pigmentosa
85. DGCR6L binds PAK4 (PMID 19778628)
86. USP41 is linked to unknown function ubiquitin carboxyl-terminal hydrolase activity
87. ZNF74 binds POLR2A (PMID 9346935)
88. ZDHHC8 stimulates CDC42 (Activation)
89. CDC42 -> Axonal Growth
90. RTL10 -| BCL2 (PMID 23055042)
91. BCL2 -| [Apoptosis]
92. TXNRD2 -> mitochondrial redox homeostasis
93. RANBP1 binds XPO1 (PMID 10601307, 10779340)
94. RANBP1 binds KPNB1 (PMID 10779340, 10473610)
95. RANBP1 binds RANGAP1:RCC1:TNPO1:RAN:RANBP1 complex (PMID 7616957, 16428860, 11832950, 7882974)
96. XPO1 -> [nuclear transport]
97. KPNB1 -> [nuclear transport]
98. RANGAP1:RCC1:TNPO1:RAN:RANBP1 complex -> [nuclear transport]
99. ARVCF binds CDH15 (PMID 11058098)
100. ARVCF -> [Cell junction organization]
101. CDH15 -> [Cell junction organization]
102. DGCR8 binds DROSHA:DGCR8 complex
103. DROSHA:DGCR8 complex -> (hsa-miR-194-1, hsa-miR-363, hsa-miR-150, hsa-miR-185) (dashed line; PMID 25084529, 23332760)
104. DROSHA:DGCR8 complex stimulates hsa-miR-9-5p (PMID 24449907)
105. hsa-miR-9-5p -| DRD2 (PMID 24675081)
106. TRMT2A -> [tRNA modification in the nucleus and cytosol] (PMID 30502085)
107. TRMT2A -| [cellular proliferation] (PMID 30502085)
108. TANGO2 is linked to unclear function possibly involved in mitochondria function neurodevelopment
109. hsa-miR-185 -| EMC10 (PMID 18469815, 23332760)
110. EMC10 -> Neuronal inhibition
111. exact function unknown is linked to GNB1L
112. GNB1L -> [G Protein Signaling pathways]
113. Dopamine => 3-Methoxytyramine (catalysed by COMT)
114. DOPAC => Homovanillic acid (catalysed by COMT)
115. Norepinephrine => Normetanephrine (catalysed by COMT)
116. PLK1 => PLK1 (catalysed by RBX1:CUL3:BCR(KLHL22) E3 ubiquitin ligase complex:KLHL22 complex; PMID 24067371, 23455478)
117. Epinephrine => DL-Metanephrine (catalysed by COMT)
118. DEPDC5 binds GATOR1 complex:NPRL3:NPRL2:DEPDC5 complex
119. DEPDC5 => DEPDC5 (catalysed by RBX1:CUL3:BCR(KLHL22) E3 ubiquitin ligase complex:KLHL22 complex; PMID 29769719)
120. Dopamine stimulates DRD2
121. P2RX6 drives transcription or translation of P2RX6 (stimulated by TP53; PMID 9242461)
122. P2RX6 stimulates [Purinergic signaling]
123. hsa-mir-649 -| MALT1 (PMID 27813118)
124. MED15 stimulates (SREBF1, SREBF2) (PMID 16799563)
125. (SREBF1, SREBF2) stimulates [Activation of gene expression by SREBF (SREBP)] (PMID 16799563)
126. SERPIND1 binds (Heparin, Dermatan sulfate)
127. SERPIND1 stimulates [Complement and Coagulation Cascades]
128. SNAP29 -> vesicle fusion at the endoplasmic reticulum or Golgi membranes (PMID 23231787)
129. CRKL stimulates [Reelin signalling pathway]
130. AIFM3 -> Apoptosis through caspase activation (PMID 15764604)
131. LZTR1 binds RAF1:SHOC2:PPP1CB complex (PMID 30368668)
132. RAF1:SHOC2:PPP1CB complex -> [RAS/MAPK signal transduction]
133. THAP7 binds HIST1H4A (H4C12) (PMID 15561719)
134. THAP7 binds HDAC3 (PMID 15561719)
135. THAP7 binds NCOR1 (PMID 15561719)
136. 1-phosphatidyl-1D-myo-inositol(1−) => 1-phosphatidyl-1D-myo-inositol 4-phosphate(3−) (catalysed by PI4KA; Rhea 19877; PMID 7961848)
137. ATP(4−) => ADP(3−) (catalysed by PI4KA; Rhea 19877; PMID 7961848)
138. arginine -> arginine (catalysed by SLC7A4; PMID 9598310)
139. lysine -> lysine (catalysed by SLC7A4; PMID 9598310)
140. ornithine -> ornithine (catalysed by SLC7A4; PMID 9598310)
141. ATP binds P2RX6
142. RAF1 => RAF1 (catalysed by LZTR1; PMID 30368668)

Also drawn, without a connecting line: DGCR10; CA15P1; DGCR11; TSSK1A; BCRP7; LINC01311; Metazoa_SRP; LINC00895; KRT18P62; SEPTIN5; POLR2A; Y_RNA; RNU6-225P; hsa-mir-1286; FAM230G; LINC00896; SNORA77B (LOC112206817); hsa-mir-4761; hsa-miR-3618; hsa-mir-1306; hsa-mir-6816; TUBA3FP; P2RX6P; TUBA3GP; BCRP2; POM121L7P; KRT18P5; CCDC74BP1; SMPD4P1; IGLL4P; SLC9A3P2; ABHD17AP4; POM121L4P; BCRP5; TMEM191A; LINC01637

Gene products (135): TSSK1A, TP53, CD22, RANGAP1, PLK1, PRKN, BCL2, RBX1, XPO1, Y_RNA, POLR2A, Metazoa_SRP, PAK4, CLDN1, NCOR1, RORC, NPRL3, CLDN3, CUL3, RCC1, SREBF1, TNPO1, RTN4, HDAC3, DEPDC5, BMAL1, RELN, RAN, SREBF2, LOC112206817, SEPTIN8, H4C12, MALT1, C22H22orf39, NPRL2, CDH15, SEPTIN11, hsa-miR-9-5p, VWF, GP1BB, GP1BA, DRD2, GP5, LINC00037, GP9, SERPIND1, GLUD1, CCDC188, hsa-mir-4761, ARVCF, RAF1, MED15, ALDH4A1, KLHL22, LZTR1, UFD1, THAP7, SLC7A4, DGCR6L, LRRC74B, OAT, TSSK2, hsa-mir-1286, HIRIP3, HAND2, SHOC2, RTN4R, CDC45, SLC2A4, SEPTIN5, TANGO2, DGCR2, hsa-miR-3618, GSC2, CLDN5, GNB1L, AIFM3, TXNRD2, RANBP1, RTL10, ZNF74, PPP1CB, P2RX6, ESS2, CBX5, TRMT2A, PI4KA, ASF1A, MRPL40, hsa-mir-6816, USP41, CLTCL1, HIRA, hsa-mir-1306, PAX3, TSKS, hsa-mir-649, FGF10, SLC25A1, CRKL, SCARF2, EMC10, SRF, DROSHA, FOXA2, hsa-miR-194-1, PRODH, FGF8, CYP26B1, COMT, CHRD, FOXC1, SHH, CYP26A1, PITX2, ZDHHC8, FGFR2, DGCR8, TBX1, hsa-miR-185, CYP26C1, FOXC2, FGFR1, hsa-miR-363, NKX2-5, hsa-miR-150, ALDH1A2, SNAP29, CDC42, HES1, GBX2, ACTA2, ACTC1, EGFR, KPNB1

Small molecules: Heparin, ornithine, 1-phosphatidyl-1D-myo-inositol(1−), 1-phosphatidyl-1D-myo-inositol 4-phosphate(3−), arginine, ATP(4−), Dermatan sulfate, lysine, ADP(3−), ATP, 2-oxoglutaric acid, citrate, L-Glutamic gamma-semialdehyde, proline, Ornithine, glutamine, glutamate, riluzole, 1-pyrroline-5-carboxylate, retinal, Normetanephrine, Homovanillic acid, Retinoic acid, 4-oxo-Retinoic acid, Norepinephrine, Dopamine, DL-Metanephrine, Epinephrine, 4-hydroxyretinoic acid, DOPAC, 3-Methoxytyramine

Linked pathways: Mitochondrial translation; tRNA modification in the nucleus and cytosol; Cell junction organization; p75 NTR receptor-mediated signalling; Complement and Coagulation Cascades; nuclear transport; Apoptosis; Reelin signalling pathway; Purinergic signaling; cellular proliferation; Activation of gene expression by SREBF (SREBP); mRNA Processing; Tight junction; G Protein Signaling pathways; Insulin Signalling; Dopamine metabolism; Blood Clotting Cascade; Heart development; Neurotransmitter clearance; Translocation of SLC2A4 to the plasma membrane; RAS/MAPK signal transduction; Urea cycle; TCA cycle; Notch signalling; GP1b-IX-V activation signalling
Diagram labels: Legend; Data node for a gene or its product; Gene Product; chr22:18,912,231; LCR22A <19,000,000; Metabolite; Data node for a metabolite; Centromere; Data node for a micro RNA or another RNA gene; miRna; Data node for a pseudo gene; Pathway; Data node for a pathway; Schizophrenia risk gene; MIM-conversion of a compound to another; MIM-catalysis of a compound by an enzyme; MIM-inhibition of a compound's function or a process; MIM-transcription-translation of a gene; Dashed line indicates unclear mechanism of interaction/unclear intermediates; Translocation; Complex; Mitochondrion; Ubiquitinated protein; Phosphorylated protein; Mesenchyme; Ectoderm; Second heart field; neurite outgrowth; LCR22D 21,500,000; chr22:21,465,672; LCR22B 20,500,000; LCR22C 21,000,000
Notes on components:
- hsa-miR-9-5p: NEEDS VERIFICATION! assumption based on study finding dgcr8 deletion increases drd2 expression which is only a target to hsa-miR-9 according to mirtarbase
- citrate: mitochondrial matrix citrate
- RTN4R: also known as Nogo-66 Receptor (NgR) or Nogo receptor 1
- GSC2: DNA sequence-specific recognition of sites bound by the Drosophila anterior morphogen, Bicoid
- RTL10: BH3-only, Bop
- SLC25A1: Altered mitochondrial metabolism
- SLC25A1: Causative gene for Combined D-2- and L-2-hydroxyglutaric aciduria
- CRKL: In epistasis with TBX1
- CDC42: ONLY isoform 2, which is brain-specific; CDC42PALM
- GP1BB: Involved in Macrothrombocytopenia development
- GP1BB: Responsible for Bernard-Soulier syndrome
- citrate: Cytplasm citrate
Literature for components:
- GSC2: PMID 9700206
- MRPL40: PMID 9790763
- SLC25A1: PMID 23454892
- GP1BB: PMID 23284264
References:
- Gottlieb S et al. (1998) Goosecoid-like, a gene deleted in DiGeorge and velocardiofacial syndromes, recognizes DNA with a bicoid-like specificity and is expressed in the developing mouse brain. Hum Mol Genet. PMID 9700206
- Glaeser AB et al. (2020) Candidate genes of oculo-auriculo-vertebral spectrum in 22q region: A systematic review. Am J Med Genet A. PMID 32893956
- de la Morena MT et al. (2013) Signature MicroRNA expression patterns identified in humans with 22q11.2 deletion/DiGeorge syndrome. Clin Immunol. PMID 23454892
- Kenmochi N et al. (2001) The human mitochondrial ribosomal protein genes: mapping of 54 genes to the chromosomes and implications for human disorders. Genomics. PMID 11543634
- Maerki S et al. (2009) The Cul3-KLHL21 E3 ubiquitin ligase targets aurora B to midzone microtubules in anaphase and is required for cytokinesis. J Cell Biol. PMID 19995937
- Xu H et al. (2004) Tbx1 has a dual role in the morphogenesis of the cardiac outflow tract. Development. PMID 15175244
- Lorain S et al. (1998) Core histones and HIRIP3, a novel histone-binding protein, directly interact with WD repeat protein HIRA. Mol Cell Biol. PMID 9710638
- Belangero SI et al. (2019) DGCR2 influences cortical thickness through a mechanism independent of schizophrenia pathogenesis. Psychiatry Res. PMID 30901624
- Loppin B et al. (2005) The histone H3.3 chaperone HIRA is essential for chromatin assembly in the male pronucleus. Nature. PMID 16251970
- Chang YH et al. (2019) TRMT2A is a novel cell cycle regulator that suppresses cell proliferation. Biochem Biophys Res Commun. PMID 30502085
- Wolf S et al. (2002) Expression of solute carrier 7A4 (SLC7A4) in the plasma membrane is not sufficient to mediate amino acid transport activity. Biochem J. PMID 12049641
- Kaufmann U et al. (2000) The armadillo repeat region targets ARVCF to cadherin-based cellular junctions. J Cell Sci. PMID 11058098
- Nowotschin S et al. (2006) Tbx1 affects asymmetric cardiac morphogenesis by regulating Pitx2 in the secondary heart field. Development. PMID 16556915
- Singh BB et al. (1999) The zinc finger cluster domain of RanBP2 is a specific docking site for the nuclear export factor, exportin-1. J Biol Chem. PMID 10601307
- Yamagishi H et al. (2003) Tbx1 is regulated by tissue-specific forkhead proteins through a common Sonic hedgehog-responsive enhancer. Genes Dev. PMID 12533514
- Zhang X et al. (2012) Human Bop is a novel BH3-only member of the Bcl-2 protein family. Protein Cell. PMID 23055042
- Akashi M et al. (2005) The orphan nuclear receptor RORalpha regulates circadian transcription of the mammalian core-clock Bmal1. Nat Struct Mol Biol. PMID 15821743
- McDonald-McGinn DM et al. (2013) Hemizygous mutations in SNAP29 unmask autosomal recessive conditions and contribute to atypical findings in patients with 22q11.2DS. J Med Genet. PMID 23231787
- Shi S et al. (2014) MicroRNA-9 and microRNA-326 regulate human dopamine D2 receptor expression, and the microRNA-mediated expression regulation is altered by a genetic variant. J Biol Chem. PMID 24675081
- Roberts C et al. (2005) Retinoic acid down-regulates Tbx1 expression in vivo and in vitro. Dev Dyn. PMID 15736167
- Moon AM et al. (2006) Crkl deficiency disrupts Fgf8 signaling in a mouse model of 22q11 deletion syndromes. Dev Cell. PMID 16399079
- Williams HJ et al. (2007) Is COMT a susceptibility gene for schizophrenia? Schizophr Bull. PMID 17412710
- Choi M et al. (2009) Chordin is a modifier of tbx1 for the craniofacial malformations of 22q11 deletion syndrome phenotypes in mouse. PLoS Genet. PMID 19247433
- Molinard-Chenu A et al. (2018) The Candidate Schizophrenia Risk Gene DGCR2 Regulates Early Steps of Corticogenesis. Biol Psychiatry. PMID 29305086
- Rosa RF et al. (2011) Hematological abnormalities and 22q11.2 deletion syndrome. Rev Bras Hematol Hemoter. PMID 23284264
- Zhang R et al. (2005) Formation of MacroH2A-containing senescence-associated heterochromatin foci and senescence driven by ASF1a and HIRA. Dev Cell. PMID 15621527
- Hao Z et al. (2004) Expression analysis of the human testis-specific serine/threonine kinase (TSSK) homologues. A TSSK member is present in the equatorial segment of human sperm. Mol Hum Reprod. PMID 15044604
- Choi P et al. (2003) SEPT5_v2 is a parkin-binding protein. Brain Res Mol Brain Res. PMID 14559152
- Umeki I et al. (2019) Delineation of LZTR1 mutation-positive patients with Noonan syndrome and identification of LZTR1 binding to RAF1-PPP1CB complexes. Hum Genet. PMID 30368668
- Xie Q et al. (2005) Molecular cloning and characterization of a human AIF-like gene with ability to induce apoptosis. J Biol Chem. PMID 15764604
- Pacek M et al. (2006) Localization of MCM2-7, Cdc45, and GINS to the site of DNA unwinding during eukaryotic DNA replication. Mol Cell. PMID 16483939
- Liu H et al. (2002) Genetic variation at the 22q11 PRODH2/DGCR6 locus presents an unusual pattern and increases susceptibility to schizophrenia. Proc Natl Acad Sci U S A. PMID 11891283
- Yaseen NR et al. (1999) GTP hydrolysis links initiation and termination of nuclear import on the nucleoporin nup358. J Biol Chem. PMID 10473610
- Seewald MJ et al. (2002) RanGAP mediates GTP hydrolysis without an arginine finger. Nature. PMID 11832950
- Chun S et al. (2014) Specific disruption of thalamic inputs to the auditory cortex in schizophrenia models. Science. PMID 24904170
- Takada I et al. (2018) Ess2 bridges transcriptional regulators and spliceosomal complexes via distinct interacting domains. Biochem Biophys Res Commun. PMID 29454968
- Byrd NA et al. (2005) Loss of Gbx2 results in neural crest cell patterning and pharyngeal arch artery defects in the mouse embryo. Dev Biol. PMID 15996652
- Gong X et al. (2018) LINC00037 Inhibits Proliferation of Renal Cell Carcinoma Cells in an Epidermal Growth Factor Receptor-Dependent Way. Cell Physiol Biochem. PMID 29393141
- Wang KC et al. (2002) P75 interacts with the Nogo receptor as a co-receptor for Nogo, MAG and OMgp. Nature. PMID 12422217
- Hayashi N et al. (1995) RanBP1, a Ras-like nuclear G protein binding to Ran/TC4, inhibits RCC1 via Ran/TC4. Mol Gen Genet. PMID 7616957
- Metzger T et al. (2013) CUL3 and protein kinases: insights from PLK1/KLHL22 interaction. Cell Cycle. PMID 24067371
- Plafker K et al. (2000) Facilitated nucleocytoplasmic shuttling of the Ran binding protein RanBP1. Mol Cell Biol. PMID 10779340
- Bläser S et al. (2003) Isolation of new splice isoforms, characterization and expression analysis of the human septin SEPT8 (KIAA0202). Gene. PMID 12909369
- Chen J et al. (2018) KLHL22 activates amino-acid-dependent mTORC1 signalling to promote tumorigenesis and ageing. Nature. PMID 29769719
- Yamagishi H et al. (1999) A molecular pathway revealing a genetic basis for human cardiac and craniofacial defects. Science. PMID 10024240
- Beck J et al. (2013) Ubiquitylation-dependent localization of PLK1 in mitosis. Nat Cell Biol. PMID 23455478
- Vassilopoulos S et al. (2009) A role for the CHC22 clathrin heavy-chain isoform in human glucose metabolism. Science. PMID 19478182
- Chen CY et al. (1996) Recruitment of the tinman homolog Nkx-2.5 by serum response factor activates cardiac alpha-actin gene transcription. Mol Cell Biol. PMID 8887666
- Yi Z et al. (2020) Comparative exome sequencing reveals novel candidate genes for retinitis pigmentosa. EBioMedicine. PMID 32454406
- Sperandeo MP et al. (1998) The gene encoding a cationic amino acid transporter (SLC7A4) maps to the region deleted in the velocardiofacial syndrome. Genomics. PMID 9598310
- Xu B et al. (2013) Derepression of a neuronal inhibitor due to miRNA dysregulation in a schizophrenia-related microdeletion. Cell. PMID 23332760
- Neville MJ et al. (2004) Identification and characterization of ANKK1: a novel kinase gene closely linked to DRD2 on chromosome band 11q23.1. Hum Mutat. PMID 15146457
- Ishiguro H et al. (2010) Supportive evidence for reduced expression of GNB1L in schizophrenia. Schizophr Bull. PMID 19011233
- Pizzuti A et al. (1997) UFD1L, a developmentally expressed ubiquitination gene, is deleted in CATCH 22 syndrome. Hum Mol Genet. PMID 9063746
- Nahorski MS et al. (2015) A novel disorder reveals clathrin heavy chain-22 is essential for human pain and touch development. Brain. PMID 26068709
- Si ZH et al. (1998) The exon splicing silencer in human immunodeficiency virus type 1 Tat exon 3 is bipartite and acts early in spliceosome assembly. Mol Cell Biol. PMID 9710624
- Beites CL et al. (1999) The septin CDCrel-1 binds syntaxin and inhibits exocytosis. Nat Neurosci. PMID 10321247
- Macfarlan T et al. (2005) Human THAP7 is a chromatin-associated, histone tail-binding protein that represses transcription via recruitment of HDAC3 and nuclear hormone receptor corepressor. J Biol Chem. PMID 15561719
- Bläser S et al. (2002) Human septin-septin interaction: CDCrel-1 partners with KIAA0202. FEBS Lett. PMID 12023038
- Fournier AE et al. (2001) Identification of a receptor mediating Nogo-66 inhibition of axonal regeneration. Nature. PMID 11201742
- Williams NM et al. (2008) Strong evidence that GNB1L is associated with schizophrenia. Hum Mol Genet. PMID 18003636
- Grondin B et al. (1997) Direct interaction of the KRAB/Cys2-His2 zinc finger protein ZNF74 with a hyperphosphorylated form of the RNA polymerase II largest subunit. J Biol Chem. PMID 9346935
- Bläser S et al. (2006) Human endothelial cell septins: SEPT11 is an interaction partner of SEPT5. J Pathol. PMID 16767699
- van Bueren KL et al. (2010) Hes1 expression is reduced in Tbx1 null cells and is required for the development of structures affected in 22q11 deletion syndrome. Dev Biol. PMID 20122914
- Bischoff FR et al. (1995) Co-activation of RanGTPase and inhibition of GTP dissociation by Ran-GTP binding protein RanBP1. EMBO J. PMID 7882974
- Stark KL et al. (2008) Altered brain microRNA biogenesis contributes to phenotypic deficits in a 22q11-deletion mouse model. Nat Genet. PMID 18469815
- Guillaumond F et al. (2005) Differential control of Bmal1 circadian transcription by REV-ERB and ROR nuclear receptors. J Biol Rhythms. PMID 16267379
- Jennions E et al. (2019) TANGO2 deficiency as a cause of neurodevelopmental delay with indirect effects on mitochondrial energy metabolism. J Inherit Metab Dis. PMID 31276219
- Ivins S et al. (2005) Microarray analysis detects differentially expressed genes in the pharyngeal region of mice lacking Tbx1. Dev Biol. PMID 16109395
- Weitz SH et al. (2014) Processing of microRNA primary transcripts requires heme in mammalian cells. Proc Natl Acad Sci U S A. PMID 24449907
- Takase K et al. (2001) Association of ZNF74 gene genotypes with age-at-onset of schizophrenia. Schizophr Res. PMID 11705709
- Wong K et al. (1994) Cloning and characterization of a human phosphatidylinositol 4-kinase. J Biol Chem. PMID 7961848
- Vitelli F et al. (2002) A genetic link between Tbx1 and fibroblast growth factor signaling. Development. PMID 12223416
- Chen L et al. (2009) Tbx1 regulates proliferation and differentiation of multipotent heart progenitors. Circ Res. PMID 19745164
- Urano T et al. (1997) Cloning of P2XM, a novel human P2X receptor gene regulated by p53. Cancer Res. PMID 9242461
- Sellier C et al. (2014) Decreased DGCR8 expression and miRNA dysregulation in individuals with 22q11.2 deletion syndrome. PLoS One. PMID 25084529
- Aggarwal VS et al. (2006) Dissection of Tbx1 and Fgf interactions in mouse models of 22q11DS suggests functional redundancy. Hum Mol Genet. PMID 17000704
- Liu N et al. (2006) Coactivator control of cardiovascular growth and remodeling. Curr Opin Cell Biol. PMID 17046230
- Liu M et al. (2008) Parkin regulates Eg5 expression by Hsp70 ubiquitination-dependent inactivation of c-Jun NH2-terminal kinase. J Biol Chem. PMID 18845538
- Ni C et al. (2018) Role of DiGeorge syndrome critical region gene 9, a long noncoding RNA, in gastric cancer. Onco Targets Ther. PMID 29719408
- Yang F et al. (2006) An ARC/Mediator subunit required for SREBP control of cholesterol and lipid homeostasis. Nature. PMID 16799563
- Funke B et al. (1998) Isolation and characterization of a human gene containing a nuclear localization signal from the critical region for velo-cardio-facial syndrome on 22q11. Genomics. PMID 9790763
- Bedeschi MF et al. (2010) Unmasking of a Recessive SCARF2 Mutation by a 22q11.12 de novo Deletion in a Patient with Van den Ende-Gupta Syndrome. Mol Syndromol. PMID 22140376
- Takeda E et al. (2005) Phosphorylation of RanGAP1 stabilizes its interaction with Ran and RanBP1. Cell Struct Funct. PMID 16428860
- Magnaghi P et al. (1998) HIRA, a mammalian homologue of Saccharomyces cerevisiae transcriptional co-repressors, interacts with Pax3. Nat Genet. PMID 9731536
- Zhang Y et al. (2017) MicroRNA-649 promotes HSV-1 replication by directly targeting MALT1. J Med Virol. PMID 27813118
- Coyne CB et al. (2003) Role of claudin interactions in airway tight junctional permeability. Am J Physiol Lung Cell Mol Physiol. PMID 12909588
- Li X et al. (2010) DGCR6L, a novel PAK4 interaction protein, regulates PAK4-mediated migration of human gastric cancer cell via LIMK1. Int J Biochem Cell Biol. PMID 19778628